Acetyl-CoA biosynthesis in Botryotinia convoluta

Class: Metabolic intermediate biosynthesis. Proteins placed by automatic annotation (unreviewed entries).

Sub-pathway: acetyl-CoA from acetate
Step 1 of 2: acetate kinase (EC 2.7.2.1). Genes: BCON_0261g00030 (A0A4Z1HFF9)
  acetate + ATP = acetyl phosphate + ADP [RHEA:11352]
